DNA replication in Kushneria indalinina DSM 14324

Class: Genetic information processing. Proteins placed by automatic annotation (unreviewed entries).

Member: ribonucleoside-diphosphate reductase (EC 1.17.4.1). Genes: C8D72_3296 (A0A3D9DS17), C8D72_3295 (A0A3D9DS50)
  a 2'-deoxyribonucleoside 5'-diphosphate + [thioredoxin]-disulfide + H2O = a ribonucleoside 5'-diphosphate + [thioredoxin]-dithiol [RHEA:23252]
